Organism: Oryza sativa Japonica Group
Source: MapMan bin assignment (MapMan store resource 541)

Aureusidin synthase (4):
- LOC9271853 (aureusidin synthase)
- LOC_Os04g53260
- LOC4337055 (polyphenol oxidase I, chloroplastic)
- LOC4324128 (polyphenol oxidase, chloroplastic)

MapMan bin: Secondary metabolism > phenolics > flavonoid biosynthesis > aurones
Identifier: 9.2.2.8
Parent bin: Secondary metabolism > phenolics > flavonoid biosynthesis
Child terms with annotated genes: Secondary metabolism > phenolics > flavonoid biosynthesis > aurones > aureusidin synthase (4)
